L-glutamate biosynthesis via GLT pathway in Amblyomma sculptum

Class: Amino-acid biosynthesis. Proteins placed by automatic annotation (unreviewed entries).

Sub-pathway: L-glutamate from 2-oxoglutarate and L-glutamine (NADP(+) route)
Step 1 of 1: glutamate synthase (NADPH) (EC 1.4.1.13); glutamate synthase (NADH) (EC 1.4.1.14). Genes: A0A1E1XMV6
  2 L-glutamate + NADP(+) = L-glutamine + 2-oxoglutarate + NADPH + H(+) [RHEA:15501]
  2 L-glutamate + NAD(+) = L-glutamine + 2-oxoglutarate + NADH + H(+) [RHEA:13753]
